# Vitamin B6 metabolism - Malurus melanocephalus (red-backed fairy wren)
KEGG pathway mmea00750
Organism: Malurus melanocephalus (red-backed fairy wren) (Eukaryotes > Animals > Birds > Passeriformes)
Derived from the reference map by orthology, which does not show that the pathway is active here.
Class: Metabolism > Metabolism of cofactors and vitamins

[Reactions]
  2-Oxo-3-hydroxy-4-phosphobutanoate <=> O-Phospho-4-hydroxy-L-threonine. O-Phospho-4-hydroxy-L-threonine + 2-Oxoglutarate <=> 2-Oxo-3-hydroxy-4-phosphobutanoate + L-Glutamate (R05085, EC 2.6.1.52). Catalysed by phosphoserine aminotransferase: PSAT1 (130573248).
  Pyridoxal => Pyridoxal phosphate. ATP + Pyridoxal <=> ADP + Pyridoxal phosphate (R00174, EC 2.7.1.35). Catalysed by pyridoxine kinase: PDXK (130581030).
  Pyridoxal phosphate => Pyridoxal. Pyridoxal phosphate + H2O <=> Pyridoxal + Orthophosphate (R00173, EC 3.1.3.74). Catalysed by pyridoxal phosphatase: PDXP (130585856); pyridoxal phosphate phosphatase PHOSPHO2: PHOSPHO2 (130576790).
  Pyridoxal => 4-Pyridoxate. Pyridoxal + Oxygen + H2O <=> 4-Pyridoxate + Hydrogen peroxide (R01709, EC 1.2.3.1). Catalysed by aldehyde oxidase: AOX1 (130579149).
  Pyridoxine => Pyridoxine phosphate. ATP + Pyridoxine <=> ADP + Pyridoxine phosphate (R01909, EC 2.7.1.35). Catalysed by pyridoxine kinase: PDXK.
  Pyridoxine phosphate => Pyridoxine. Pyridoxine + Orthophosphate <=> Pyridoxine phosphate + H2O (R01911, EC 3.1.3.74). Catalysed by pyridoxal phosphatase: PDXP; pyridoxal phosphate phosphatase PHOSPHO2: PHOSPHO2.
  Pyridoxamine => Pyridoxamine phosphate. ATP + Pyridoxamine <=> ADP + Pyridoxamine phosphate (R02493, EC 2.7.1.35). Catalysed by pyridoxine kinase: PDXK.
  Pyridoxamine phosphate => Pyridoxamine. Pyridoxamine + Orthophosphate <=> Pyridoxamine phosphate + H2O (R02494, EC 3.1.3.74). Catalysed by pyridoxal phosphatase: PDXP; pyridoxal phosphate phosphatase PHOSPHO2: PHOSPHO2.
